Carbohydrate-active enzymes of one genome, by CAZy family (locus or protein name [GenBank protein]).
Glycoside Hydrolases (GH) in 35 proteins; GlycosylTransferases (GT) in 46 proteins; Polysaccharide Lyases (PL) in 2 proteins; Carbohydrate Esterases (CE) in 5 proteins; Auxiliary Activitys (AA) in 3 proteins; Carbohydrate-Binding Modules (CBM) in 11 proteins

GH3
  PUP70_11040 (NagZ) [WDH19540.1]
  PUP70_07785 (BglX) [WDH17993.1]
GH13
  PUP70_15835 [WDH13645.1]
  PUP70_15795 [WDH13637.1]
  PUP70_15800 (TreS) [WDH13638.1]
  PUP70_25935 (TreC) [WDH15559.1]
GH15
  PUP70_22215 [WDH14858.1]
GH17
  PUP70_09750 [WDH18371.1]
GH17+GT2
  PUP70_06795 [WDH17807.1]
GH18+CBM12
  PUP70_11455 [WDH18687.1]
GH19
  PUP70_08440 [WDH18115.1]
  PUP70_07205 [WDH17883.1]
GH23
  PUP70_06370 (MltF) [WDH17723.1]
  PUP70_23125 [WDH15024.1]
  PUP70_10965 [WDH18603.1]
GH23+CBM50+CBM50
  PUP70_15195 [WDH19397.1]
GH39
  PUP70_27590 [WDH15860.1]
GH50
  PUP70_07460 [WDH17932.1]
GH68
  PUP70_26245 [WDH15616.1]
GH73
  PUP70_09235 (FlgJ) [WDH18270.1]
GH77
  PUP70_15840 (MalQ) [WDH13646.1]
GH102
  PUP70_29860 [WDH16288.1]
GH103
  PUP70_28295 [WDH15990.1]
  PUP70_28330 (MltB) [WDH15997.1]
GH166+CE21
  PUP70_17285 [WDH13921.1]
GH186
  PUP70_03145 [WDH17113.1]
  PUP70_06560 [WDH17760.1]
GHnc
  PUP70_20280 [WDH14493.1]
  PUP70_16295 [WDH13735.1]
  PUP70_10235 (MltG) [WDH18462.1]
  PUP70_28325 [WDH15996.1]
GT2
  PUP70_03150 (MdoH) [WDH17114.1]
  PUP70_16435 (ArnC) [WDH13759.1]
  PUP70_02030 (PgaC) [WDH16901.1]
  PUP70_03450 [WDH17173.1]
  PUP70_23270 [WDH15053.1]
  PUP70_25805 [WDH15533.1]
  PUP70_26155 [WDH15599.1]
  PUP70_06160 (Alg8) [WDH19518.1]
  PUP70_27570 [WDH19654.1]
GT2+GT2
  PUP70_09290 [WDH18280.1]
  PUP70_09250 [WDH18273.1]
GT4
  PUP70_03620 [WDH17207.1]
  PUP70_27600 [WDH15862.1]
  PUP70_27585 [WDH15859.1]
  PUP70_03590 [WDH17201.1]
  PUP70_00860 [WDH16677.1]
  PUP70_27595 [WDH15861.1]
  PUP70_23250 [WDH15049.1]
  PUP70_05775 [WDH17608.1]
  PUP70_00825 [WDH16670.1]
  PUP70_00870 [WDH16679.1]
  PUP70_00830 [WDH16671.1]
  PUP70_25205 [WDH15418.1]
  PUP70_17260 (PelF) [WDH13916.1]
  PUP70_00865 [WDH16678.1]
  PUP70_03645 [WDH17211.1]
GT5
  PUP70_15850 (GlgA) [WDH13648.1]
GT9
  PUP70_03585 (WaaC) [WDH17200.1]
  PUP70_03580 (WaaF) [WDH17199.1]
GT19
  PUP70_06910 (LpxB) [WDH19521.1]
GT28
  PUP70_26490 (MurG) [WDH15662.1]
GT30
  PUP70_03705 (WaaA) [WDH17221.1]
GT35
  PUP70_03030 [WDH17091.1]
GT51
  PUP70_03300 [WDH19499.1]
  PUP70_04405 (PbpC) [WDH19506.1]
  PUP70_30175 (MtgA) [WDH16349.1]
  PUP70_27375 (MrcB) [WDH15820.1]
GT73
  PUP70_29280 (fragment) [WDH16175.1]
GT83
  PUP70_16420 (ArnT) [WDH13757.1]
GT104
  PUP70_23010 (EarP) [WDH15003.1]
GT119
  PUP70_26495 (FtsW) [WDH19642.1]
  PUP70_28335 (RodA) [WDH19660.1]
GT121
  PUP70_03655 [WDH17212.1]
GTnc
  PUP70_18345 [WDH14125.1]
  PUP70_09310 (PseG) [WDH18284.1]
PL5
  PUP70_06130 [WDH17677.1]
PL7
  PUP70_29800 [WDH16276.1]
CE4
  PUP70_23575 (PuuE) [WDH15111.1]
CE4+GH153
  PUP70_02025 (PgaB) [WDH16900.1]
CE9
  PUP70_06400 (NagA) [WDH17729.1]
CE11
  PUP70_26460 (LpxC) [WDH15656.1]
AA10
  PUP70_18225 [WDH14103.1]
  PUP70_11450 [WDH18686.1]
AA10+CBM73
  PUP70_26920 (GbpA) [WDH15738.1]
CBM48+GH13
  PUP70_15825 (GlgX) [WDH13643.1]
  PUP70_15805 (GlgB) [WDH13639.1]
  PUP70_15845 (TreZ) [WDH13647.1]
CBM50
  PUP70_16270 [WDH13730.1]
  PUP70_06995 [WDH17842.1]
  PUP70_01220 [WDH16745.1]
  PUP70_02635 (LysM) [WDH17016.1]
  PUP70_03840 [WDH19503.1]

Together, these records describe Pseudomonas chlororaphis ATCC 17814.